FAD biosynthesis in Paraburkholderia rhizosphaerae

Class: Cofactor biosynthesis. Proteins placed by automatic annotation (unreviewed entries).

Sub-pathway: FAD from FMN
Step 1 of 1: FAD synthase (EC 2.7.7.2); riboflavin kinase (EC 2.7.1.26). Genes: BX592_14015 (A0A4R8L3V8)
  FMN + ATP + H(+) = FAD + diphosphate [RHEA:17237]
  riboflavin + ATP = FMN + ADP + H(+) [RHEA:14357]
